Acetyl-CoA biosynthesis in Kitasatospora griseola

Class: Metabolic intermediate biosynthesis. Proteins placed by automatic annotation (unreviewed entries).

Sub-pathway: acetyl-CoA from acetate
Step 1 of 2: acetate kinase (EC 2.7.2.1). Genes: ackA (TR51_34580, A0A0D0N6J4)
  acetate + ATP = acetyl phosphate + ADP [RHEA:11352]
Step 2 of 2: phosphate acetyltransferase (EC 2.3.1.8). Genes: TR51_34585 (A0A0D0NWZ9)
  acetyl-CoA + phosphate = acetyl phosphate + CoA [RHEA:19521]
